Pyruvate fermentation in Marinilactibacillus piezotolerans

Class: Fermentation. Proteins placed by automatic annotation (unreviewed entries).

Sub-pathway: formate from pyruvate
Step 1 of 1: formate C-acetyltransferase (EC 2.3.1.54). Genes: SAMN04488569_100137 (A0A1I3UL83)
  formate + acetyl-CoA = pyruvate + CoA [RHEA:11844]
